β-alanine biosynthesis II

Organism: Hordeum vulgare subsp. vulgare
Source: BarleyCyc enzyme list, placed on PMN pathways by enzyme name (computationally predicted pathway/genome database)

Reaction steps:
1. coenzyme A + propanoate + ATP => propanoyl-CoA + diphosphate + AMP (EC 6.2.1.17; PROPIONATE--COA-LIGASE-RXN)
   enzyme: propanoate:CoA ligase (AMP-forming), encoded by HORVU.MOREX.r3.5HG0522350
2. propanoyl-CoA + an oxidized electron-transfer flavoprotein + H+ => acryloyl-CoA + a reduced electron-transfer flavoprotein (EC 1.3.8.1; PROPCOASYN-RXN)
   no enzyme is linked to this step in the database
3. acryloyl-CoA + H2O <=> 3-hydroxypropanoyl-CoA (EC 4.2.1.116; RXN-6383)
   no enzyme is linked to this step in the database
4. 3-hydroxypropanoyl-CoA + H2O => H+ + 3-hydroxypropanoate + coenzyme A (EC 3.1.2.4; RXN-6384)
   no enzyme is linked to this step in the database
5. 3-hydroxypropanoate + NAD+ => 3-oxopropanoate + NADH + H+ (EC 1.1.1.59; 3-HYDROXYPROPIONATE-DEHYDROGENASE-RXN)
   no enzyme is linked to this step in the database
6. 3-oxopropanoate + L-alanine => β-alanine + pyruvate (EC 2.6.1.18; 2.6.1.18-RXN)
   no enzyme is linked to this step in the database

Genes (1): HORVU.MOREX.r3.5HG0522350

Identifier: PWY-3941
Synonyms: β-alanine biosynthesis from proprionate
Pathway class: β Alanine Biosynthesis
Evidence in the reference record: curator inference

Summary (from the reference record of this pathway):
General information: The existence of a biosynthetic pathway from propionate leading to the formation of β-alanine has been shown to exist in bacteria and plants [PMID 13905315]. In several plants, the synthesis of β-alanine from propionate has been shown by radiotracer ([14C]-propionate) experiments [PMID 13905315]. The exact intermediate steps of the biosynthesis are uncertain and almost no enzyme information is available for this pathway at the time of this review.
